D-ribose degradation in Helicoverpa armigera

Class: Carbohydrate metabolism. Proteins placed by automatic annotation (unreviewed entries).

Sub-pathway: D-ribose 5-phosphate from beta-D-ribopyranose
Step 2 of 2: ribokinase (EC 2.7.1.15). Genes: HaOG206442 (B5X24_HaOG206442, A0A2W1BPV4)
  D-ribose + ATP = D-ribose 5-phosphate + ADP + H(+) [RHEA:13697]
